Organism: Solanum tuberosum
Source: MapMan bin assignment (Mercator4 v7, UniTato)

Genes assigned to this bin (4):
- Soltu.DM.04G033390
- Soltu.DM.02G028400
- LOC102581911 (ethylene-responsive transcription factor RAP2-10-like)
- Soltu.DM.03G005790

MapMan bin: RNA biosynthesis > DNA-binding transcriptional regulation > beta-hairpin exposed by alpha/beta-scaffold structure > ERF transcription factor activity > subgroup ERF-II transcriptional regulator activities > subgroup ERF-II-DEAR transcription factor
Identifier: 14.5.7.10.2.1
Parent bin: RNA biosynthesis > DNA-binding transcriptional regulation > beta-hairpin exposed by alpha/beta-scaffold structure > ERF transcription factor activity > subgroup ERF-II transcriptional regulator activities
